Glycolysis / Gluconeogenesis - Erythrobacter aureus
KEGG pathway err00010
Organism: Erythrobacter aureus (Prokaryotes > Bacteria > Alphaproteobacteria > Erythrobacter)
Projected from a reference pathway through KEGG orthologs, so not all of it need apply to this organism.
Only part of this genome's gene assignments is listed here.
Class: Metabolism > Carbohydrate metabolism

Glycolysis is the process of converting glucose into pyruvate and generating small amounts of ATP (energy) and NADH (reducing power). It is a central pathway that produces important precursor metabolites: six-carbon compounds of glucose-6P and fructose-6P and three-carbon compounds of glycerone-P, glyceraldehyde-3P, glycerate-3P, phosphoenolpyruvate, and pyruvate. Acetyl-CoA, another important precursor metabolite, is produced by oxidative decarboxylation of pyruvate. When the enzyme genes of this pathway are examined in completely sequenced genomes, the reaction steps of three-carbon compounds from glycerone-P to pyruvate form a conserved core module, which is found in almost all organisms and which sometimes contains operon structures in bacterial genomes. Gluconeogenesis is a synthesis pathway of glucose from noncarbohydrate precursors. It is essentially a reversal of glycolysis with minor variations of alternative paths.

## Glycolysis (Embden-Meyerhof pathway), glucose => pyruvate (module M00001, complete in this genome)
Step 1: alpha-D-Glucose => alpha-D-Glucose 6-phosphate. ATP + alpha-D-Glucose <=> ADP + alpha-D-Glucose 6-phosphate (R01786, EC 2.7.1.2). Catalysed by glucokinase: glk (DVR09_05255), DVR09_14110.
Step 2: alpha-D-Glucose 6-phosphate <=> D-Fructose 6-phosphate (R13199, EC 5.3.1.9). Catalysed by glucose-6-phosphate isomerase: DVR09_12075.
Step 3: D-Fructose 6-phosphate => D-Fructose 1,6-bisphosphate. ATP + D-Fructose 6-phosphate <=> ADP + D-Fructose 1,6-bisphosphate (R00756, EC 2.7.1.11). Catalysed by 6-phosphofructokinase 2: DVR09_03895.
Step 4: D-Fructose 1,6-bisphosphate <=> Glycerone phosphate + D-Glyceraldehyde 3-phosphate (R01068, EC 4.1.2.13). Catalysed by fructose-bisphosphate aldolase, class I: DVR09_08925.
Step 5: Glycerone phosphate <=> D-Glyceraldehyde 3-phosphate. D-Glyceraldehyde 3-phosphate <=> Glycerone phosphate (R01015, EC 5.3.1.1). Catalysed by triosephosphate isomerase (TIM): DVR09_10120.
Step 6: D-Glyceraldehyde 3-phosphate <=> 3-Phospho-D-glyceroyl phosphate. D-Glyceraldehyde 3-phosphate + Orthophosphate + NAD+ <=> 3-Phospho-D-glyceroyl phosphate + NADH + H+ (R01061, EC 1.2.1.12). Catalysed by glyceraldehyde 3-phosphate dehydrogenase (phosphorylating): gap (DVR09_08905).
Step 7: 3-Phospho-D-glyceroyl phosphate <=> 3-Phospho-D-glycerate. ATP + 3-Phospho-D-glycerate <=> ADP + 3-Phospho-D-glyceroyl phosphate (R01512, EC 2.7.2.3). Catalysed by phosphoglycerate kinase: DVR09_08910.
Step 8: 3-Phospho-D-glycerate <=> 2-Phospho-D-glycerate. 2-Phospho-D-glycerate <=> 3-Phospho-D-glycerate (R01518, EC 5.4.2.11). Catalysed by 2,3-bisphosphoglycerate-dependent phosphoglycerate mutase: DVR09_03125.
Step 9: 2-Phospho-D-glycerate <=> Phosphoenolpyruvate. 2-Phospho-D-glycerate <=> Phosphoenolpyruvate + H2O (R00658, EC 4.2.1.11). Catalysed by enolase 1/2/3: DVR09_09465.
Step 10: Phosphoenolpyruvate => Pyruvate. ATP + Pyruvate <=> ADP + Phosphoenolpyruvate (R00200, EC 2.7.1.40). Catalysed by pyruvate kinase: pyk (DVR09_00820).

## Gluconeogenesis, oxaloacetate => fructose-6P (module M00003, complete in this genome)
Step 1: Oxaloacetate => Phosphoenolpyruvate. ATP + Oxaloacetate <=> ADP + Phosphoenolpyruvate + CO2 (R00341, EC 4.1.1.49). Catalysed by phosphoenolpyruvate carboxykinase (ATP): DVR09_06595.
Step 2: Phosphoenolpyruvate <=> 2-Phospho-D-glycerate. Reaction R00658 (DVR09_09465), as in step 9 of module M00001.
Step 3: 2-Phospho-D-glycerate <=> 3-Phospho-D-glycerate. Reaction R01518 (DVR09_03125), as in step 8 of module M00001.
Step 4: 3-Phospho-D-glycerate <=> 3-Phospho-D-glyceroyl phosphate. Reaction R01512 (DVR09_08910), as in step 7 of module M00001.
Step 5: 3-Phospho-D-glyceroyl phosphate <=> D-Glyceraldehyde 3-phosphate. Reaction R01061 (gap), as in step 6 of module M00001.
Step 6: D-Glyceraldehyde 3-phosphate <=> Glycerone phosphate. Reaction R01015 (DVR09_10120), as in step 5 of module M00001.
Step 7: Glycerone phosphate + D-Glyceraldehyde 3-phosphate <=> D-Fructose 1,6-bisphosphate. Reaction R01068 (DVR09_08925), as in step 4 of module M00001.
Step 8: D-Fructose 1,6-bisphosphate => D-Fructose 6-phosphate. D-Fructose 1,6-bisphosphate + H2O <=> D-Fructose 6-phosphate + Orthophosphate (R00762, EC 3.1.3.11). Catalysed by fructose-1,6-bisphosphatase II / sedoheptulose-1,7-bisphosphatase: glpX (DVR09_03285).

## Pyruvate oxidation, pyruvate => acetyl-CoA (module M00307, complete in this genome)
Step 1: Pyruvate + Thiamin diphosphate => 2-(alpha-Hydroxyethyl)thiamine diphosphate. Pyruvate + Thiamin diphosphate <=> 2-(alpha-Hydroxyethyl)thiamine diphosphate + CO2 (R00014, EC 1.2.4.1). Catalysed by pyruvate dehydrogenase E1 component subunit alpha: pdhA (DVR09_10050); pyruvate dehydrogenase E1 component subunit beta: DVR09_10045; pyruvate dehydrogenase E1 component: DVR09_00580.
Step 2: 2-(alpha-Hydroxyethyl)thiamine diphosphate + Enzyme N6-(lipoyl)lysine <=> [Dihydrolipoyllysine-residue acetyltransferase] S-acetyldihydrolipoyllysine + Thiamin diphosphate (R03270, EC 1.2.4.1). Catalysed by pyruvate dehydrogenase E1 component subunit alpha: pdhA; pyruvate dehydrogenase E1 component subunit beta: DVR09_10045; pyruvate dehydrogenase E1 component: DVR09_00580.
Step 3: [Dihydrolipoyllysine-residue acetyltransferase] S-acetyldihydrolipoyllysine <=> Acetyl-CoA + Enzyme N6-(dihydrolipoyl)lysine. Acetyl-CoA + Enzyme N6-(dihydrolipoyl)lysine <=> CoA + [Dihydrolipoyllysine-residue acetyltransferase] S-acetyldihydrolipoyllysine (R02569, EC 2.3.1.12). Catalysed by pyruvate dehydrogenase E2 component (dihydrolipoyllysine-residue acetyltransferase): DVR09_00585, DVR09_09840.
- Alternative to steps 1-3: Pyruvate => Acetyl-CoA. Pyruvate + CoA + NAD+ <=> Acetyl-CoA + CO2 + NADH + H+ (R00209, EC 1.2.1.104). Catalysed by pyruvate dehydrogenase E1 component subunit alpha: pdhA; pyruvate dehydrogenase E1 component subunit beta: DVR09_10045; pyruvate dehydrogenase E1 component: DVR09_00580; dihydrolipoyl dehydrogenase: lpdA (DVR09_09860), lpdA (DVR09_11710); pyruvate dehydrogenase E2 component (dihydrolipoyllysine-residue acetyltransferase): DVR09_00585, DVR09_09840. Alternatively: 2 Reduced ferredoxin + Acetyl-CoA + CO2 + 2 H+ <=> 2 Oxidized ferredoxin + Pyruvate + CoA (R01196, EC 1.2.7.11). Catalysed by 2-oxoglutarate/2-oxoacid ferredoxin oxidoreductase subunit alpha: DVR09_10635; 2-oxoglutarate/2-oxoacid ferredoxin oxidoreductase subunit beta: DVR09_10630.
Step 4: Enzyme N6-(dihydrolipoyl)lysine <=> Enzyme N6-(lipoyl)lysine. Enzyme N6-(dihydrolipoyl)lysine + NAD+ <=> Enzyme N6-(lipoyl)lysine + NADH + H+ (R07618, EC 1.8.1.4). Catalysed by dihydrolipoyl dehydrogenase: lpdA.

## Further reactions
- beta-D-Glucose => beta-D-Glucose 6-phosphate. ATP + beta-D-Glucose <=> ADP + beta-D-Glucose 6-phosphate (R01600, EC 2.7.1.2). Catalysed by glucokinase: glk, DVR09_14110.
- alpha-D-Glucose 6-phosphate <=> beta-D-Glucose 6-phosphate (R02739, EC 5.3.1.9). Catalysed by glucose-6-phosphate isomerase: DVR09_12075.
- alpha-D-Glucose 6-phosphate <=> beta-D-Fructose 6-phosphate (R02740, EC 5.3.1.9). Catalysed by glucose-6-phosphate isomerase: DVR09_12075.
- Acetate => Acetyl-CoA. ATP + Acetate + CoA <=> AMP + Diphosphate + Acetyl-CoA (R00235, EC 6.2.1.1). Catalysed by acetyl-CoA synthetase: acs (DVR09_04635), acs (DVR09_08800).
- Acetaldehyde <=> Acetate. Acetaldehyde + NAD+ + H2O <=> Acetate + NADH + H+ (R00710, EC 1.2.1.3). Catalysed by aldehyde dehydrogenase (NAD+): DVR09_04360.
- Ethanol <=> Acetaldehyde. Ethanol + NAD+ <=> Acetaldehyde + NADH + H+ (R00754, EC 1.1.1.1). Catalysed by S-(hydroxymethyl)glutathione dehydrogenase / alcohol dehydrogenase: DVR09_00240, DVR09_14475.

## Modules complete in this genome
- Glycolysis, core module involving three-carbon compounds (M00002)
- Gluconeogenesis, oxaloacetate => fructose-6P (M00003)
- Glycolysis (Embden-Meyerhof pathway), glucose => pyruvate (M00001)
- Pyruvate oxidation, pyruvate => acetyl-CoA (M00307)
